Organism: Sphingomonas paucimobilis NBRC 13935. Proteins placed by automatic annotation (unreviewed entries).

Sub-pathway: glycolate from 2-phosphoglycolate
Step 1 of 1: phosphoglycolate phosphatase (EC 3.1.3.18). Genes: SP6_14_00410 (A0A0C9M0Q0)
  2-phosphoglycolate + H2O = glycolate + phosphate [RHEA:14369]

Pathway: glycolate biosynthesis (organic acid metabolism) in Sphingomonas paucimobilis NBRC 13935.
